Organism: Calamus simplicifolius
Source: MapMan bin assignment (PLAZA 5.0)

Genes assigned to this bin (2):
- CALSI_Maker00046844
- CALSI_Maker00006690

MapMan bin: RNA biosynthesis > RNA polymerase II-dependent transcription > transcription initiation > TFIIh basal transcription factor complex > CAK kinase module > scaffolding component TFB3
Identifier: 15.3.3.5.2.3
Parent bin: RNA biosynthesis > RNA polymerase II-dependent transcription > transcription initiation > TFIIh basal transcription factor complex > CAK kinase module
